EMBL GEMs Paludibacterium yongneupense DSM 18731: Energy Metabolism
Organism: Paludibacterium yongneupense DSM 18731
3 reactions and 4 genes.
The model file names no subsystems; reactions are grouped by the subsystem or pathway that their identifiers have in BiGG, VMH, KEGG or MetaCyc, so a group may be only a fragment of its pathway.

1. Quinon:iron(III) oxidoreductase
   2 Fe3+ [extracellular space] + Ubiquinol [cytosol] -> 2 Fe2+ [extracellular space] + 2 H+ [extracellular space] + Ubiquinone [cytosol]

2. NADH dehydrogenase
   3 H+ [cytosol] + Nicotinamide adenine dinucleotide - reduced [cytosol] + Ubiquinone [cytosol] -> Nicotinamide adenine dinucleotide [cytosol] + 2 H+ [extracellular space] + Ubiquinol [cytosol]
   Genes: WP_028533896.1 or WP_028535418.1

3. Rubredoxin oxidoreductase
   Nicotinamide adenine dinucleotide - reduced + 2 Rubredoxin oxidized -> H+ + Nicotinamide adenine dinucleotide + 2 Rubredoxin reduced  (cytosol)
   Genes: WP_028535050.1 and WP_028535170.1

Genes: WP_028533896.1, WP_028535418.1, WP_028535050.1, WP_028535170.1